Pathway: MAPK signaling pathway - fly - Myotis davidii (David's myotis)
KEGG pathway myd04013
Organism: Myotis davidii (David's myotis) (Eukaryotes > Animals > Mammals > Chiroptera)
Projected from a reference pathway through KEGG orthologs, so not all of it need apply to this organism.
Class: Environmental Information Processing > Signal transduction

Interactions and regulation (reference wiring, genes placed by orthology):
Key: -> activation, -| inhibition, => induced expression, =| repressed expression, --- binding, -+- dissociation, ..> indirect effect, -/- lost interaction, ... state change.
EGFR -> SHC1
SHC1 -> SOS2/SOS1
SOS2/SOS1 -> KRAS
KRAS -> BRAF
BRAF --- YWHAB group (YWHAB, YWHAZ, YWHAQ, 102765745 [YWHAB_Q_Z])
BRAF phosphorylates MAP2K1
MAP2K1 phosphorylates MAPK1/MAPK3
MAPK1/MAPK3 -| CIC; TLE4 group (TLE4, TLE1, TLE3, TLE2, TLE6); ETV7/ETV6 (phosphorylation)
MAPK1/MAPK3 phosphorylates ETS1
ETS1 => PROX1
TLE4 group =| NR2E1
CIC =| NR2E1
ETV7/ETV6 =| PROX1
RASA1 -| KRAS
ROS1 -> GRB2; PTPN11
GRB2 -> SOS2/SOS1
PTPN11 -> GRB2
SPRY2 -| GRB2
SPRY2 -> RASA3
RASA3 -| KRAS
PPP2CA/PPP2CB dephosphorylates KSR2 and BRAF
KSR2 --- YWHAB group
CNKSR2 -> BRAF
CNKSR2 --- SAMD10/SAMD12
IPO7 -> MAPK1/MAPK3
XPO1 -| ETV7/ETV6
SIAH1/102771558 [SIAH1] --- TBL1XR1/TBL1X/102758008 [TBL1]
SIAH1/102771558 [SIAH1] -> UBE2D2 group (UBE2D2, UBE2D3, UBE2D4, UBE2D1, 102775089 [UBE2D])
FRK phosphorylates DOK2
SRC phosphorylates DOK2
TEC phosphorylates DOK2
RREB1 -| JUN/JUNB
JUN/JUNB => BMP4/102770741 [BMP4]; PFN4/PFN1/PFN2; DUSP10
DUSP10 -| MAPK8/MAPK9/102775351 [JNK] (dephosphorylation)
MAPK8/MAPK9/102775351 [JNK] phosphorylates JUN/JUNB
MAPK8/MAPK9/102775351 [JNK] -| ETV7/ETV6 (phosphorylation)
ETV7/ETV6 =| BMP4/102770741 [BMP4]; PFN4/PFN1/PFN2; DUSP10
RAC1 -> TNIK; MAP3K9
TNIK phosphorylates MAP3K9 and MAP3K7
TNIK --- TRAF6
TRAF6 --- MAP3K7
MAP3K7 phosphorylates MAP2K7 and MAP2K4
MAP2K4 phosphorylates MAPK8/MAPK9/102775351 [JNK]
MAP2K7 phosphorylates MAPK8/MAPK9/102775351 [JNK]
MAP3K9 phosphorylates MAP2K7
PPM1B -| MAP3K9; MAP3K7 (dephosphorylation)
STRN3/STRN/STRN4 --- MAPK8/MAPK9/102775351 [JNK]; MAP2K7; JUN/JUNB
CYLD -> TRAF6
TAB2 --- TRAF6; MAP3K7
MAP3K4 phosphorylates MAP2K3
MAP2K3 phosphorylates MAPK14 group (MAPK14, MAPK13, MAPK12, MAPK11)
MAPK14 group phosphorylates ATF2 and MEF2A
MAPK14 group => TBX2 (indirect effect)
ATF2 => DUOX1/DUOX2
MEF2A => SOD2
MAP3K5 phosphorylates MAP2K3
MAP3K7 phosphorylates MAP2K3
MAP3K9 phosphorylates MAP2K3
BMP4/102770741 [BMP4] -> BMPR1B
BMPR1B ..> MAPK14 group

Genes:
ETS1 (102773401): ETS proto-oncogene 1, transcription factor [K02678]
SOS2 (102763262): SOS Ras/Rho guanine nucleotide exchange factor 2 [K03099]
SOS1 (102768105): SOS Ras/Rac guanine nucleotide exchange factor 1 [K03099]
TRAF6 (102765934): TNF receptor associated factor 6 [K03175; EC 2.3.2.27]
ETV7 (102757404): ETS variant 7 [K03211]
ETV6 (102770167): ETS variant 6 [K03211]
RASA1 (102760886): RAS p21 protein activator 1 [K04352]
EGFR (102775204): epidermal growth factor receptor [K04361; EC 2.7.10.1]
GRB2 (102754991): growth factor receptor bound protein 2 [K04364]
BRAF (102760422): B-Raf proto-oncogene, serine/threonine kinase [K04365; EC 2.7.11.1]
MAP2K1 (102763997): mitogen-activated protein kinase kinase 1 [K04368; EC 2.7.12.2]
MAPK1 (102769037): mitogen-activated protein kinase 1 [K04371; EC 2.7.11.24]
MAPK3 (102775211): mitogen-activated protein kinase 3 [K04371; EC 2.7.11.24]
PPP2CA (102762679): protein phosphatase 2 catalytic subunit alpha [K04382; EC 3.1.3.16]
PPP2CB (102771922): protein phosphatase 2 catalytic subunit beta [K04382; EC 3.1.3.16]
RAC1 (102759477): ras-related C3 botulinum toxin substrate 1 (rho family, small GTP binding protein Rac1) [K04392]
TAB2 (102770532): TGF-beta activated kinase 1/MAP3K7 binding protein 2 [K04404]
MAP3K9 (102756379): mitogen-activated protein kinase kinase kinase 9 [K04417; EC 2.7.11.25]
MAP3K5 (102771311): mitogen-activated protein kinase kinase kinase 5 [K04426; EC 2.7.11.25]
MAP3K7 (102763957): mitogen-activated protein kinase kinase kinase 7 [K04427; EC 2.7.11.25]
MAP3K4 (102757393): mitogen-activated protein kinase kinase kinase 4 [K04428; EC 2.7.11.25]
MAP2K4 (102769098): mitogen-activated protein kinase kinase 4 [K04430; EC 2.7.12.2]
MAP2K7 (102760954): mitogen-activated protein kinase kinase 7 [K04431; EC 2.7.12.2]
MAP2K3 (102765923): mitogen-activated protein kinase kinase 3 [K04432; EC 2.7.12.2]
MAPK8 (102764416): mitogen-activated protein kinase 8 [K04440; EC 2.7.11.24]
MAPK9 (102772062): mitogen-activated protein kinase 9 [K04440; EC 2.7.11.24]
102775351: mitogen-activated protein kinase 10 [K04440; EC 2.7.11.24]
MAPK14 (102755728): mitogen-activated protein kinase 14 [K04441; EC 2.7.11.24]
MAPK13 (102756012): mitogen-activated protein kinase 13 [K04441; EC 2.7.11.24]
MAPK12 (102770021): mitogen-activated protein kinase 12 [K04441; EC 2.7.11.24]
MAPK11 (102770309): mitogen-activated protein kinase 11 [K04441; EC 2.7.11.24]
JUN (102752693): Jun proto-oncogene, AP-1 transcription factor subunit [K04448]
JUNB (107183844): JunB proto-oncogene, AP-1 transcription factor subunit [K04448]
ATF2 (102761389): activating transcription factor 2 [K04450]
PPM1B (102762240): protein phosphatase, Mg2+/Mn2+ dependent 1B [K04461; EC 3.1.3.16]
TLE4 (102761902): groucho [K04497]
TLE1 (102762658): groucho [K04497]
TLE3 (102771400): groucho [K04497]
TLE2 (102772526): groucho [K04497]
TLE6 (102773005): groucho [K04497]
SIAH1 (102767682): siah E3 ubiquitin protein ligase 1 [K04506; EC 2.3.2.27]
102771558: E3 ubiquitin-protein ligase SIAH1 [K04506; EC 2.3.2.27]
102758008: transducin (beta)-like 1 [K04508]
TBL1XR1 (102760271): transducin (beta)-like 1 [K04508]
TBL1X (102774282): transducin (beta)-like 1 [K04508]
SOD2 (102755719): superoxide dismutase 2 [K04564; EC 1.15.1.1]
BMP4 (102769625): bone morphogenetic protein 4 [K04662]
102770741: bone morphogenetic protein 4 [K04662]
ROS1 (102763480): ROS proto-oncogene 1, receptor tyrosine kinase [K05088; EC 2.7.10.1]
SRC (102769511): SRC proto-oncogene, non-receptor tyrosine kinase [K05704; EC 2.7.10.2]
PFN4 (102751567): profilin family member 4 [K05759]
PFN1 (102759225): profilin 1 [K05759]
PFN2 (102765189): profilin 2 [K05759]
SHC1 (102755241): SHC adaptor protein 1 [K06279]
UBE2D2 (102753715): ubiquitin conjugating enzyme E2 D2 [K06689; EC 2.3.2.23]
UBE2D3 (102769929): ubiquitin conjugating enzyme E2 D3 [K06689; EC 2.3.2.23]
UBE2D4 (102774993): ubiquitin conjugating enzyme E2 D4 (putative) [K06689; EC 2.3.2.23]
UBE2D1 (102775019): ubiquitin conjugating enzyme E2 D1 [K06689; EC 2.3.2.23]
102775089: ubiquitin-conjugating enzyme E2 D3 [K06689; EC 2.3.2.23]
PTPN11 (102755861): protein tyrosine phosphatase, non-receptor type 11 [K07293; EC 3.1.3.48]
TEC (102774081): tec protein tyrosine kinase [K07364; EC 2.7.10.2]
KRAS (102762284): KRAS proto-oncogene, GTPase [K07827]
NR2E1 (102752242): nuclear receptor subfamily 2 group E member 1 [K08545]
CYLD (102765473): CYLD lysine 63 deubiquitinase [K08601; EC 3.4.19.12]
TNIK (102773819): TRAF2 and NCK interacting kinase [K08840; EC 2.7.11.1]
FRK (102772664): fyn related Src family tyrosine kinase [K08892; EC 2.7.10.2]
MEF2A (102769637): myocyte enhancer factor 2A [K09260]
TBX2 (102765046): T-box 2 [K10176]
RASA3 (102761515): Ras GTPase-activating protein 3 [K12380]
DUOX1 (102771512): dual oxidase 1 [K13411; EC 1.6.3.1, 1.11.1.-]
DUOX2 (102771797): dual oxidase 2 [K13411; EC 1.6.3.1, 1.11.1.-]
BMPR1B (102764015): bone morphogenetic protein receptor type 1B [K13578; EC 2.7.11.30]
XPO1 (102762896): exportin 1 [K14290]
YWHAB (102763310): tyrosine 3-monooxygenase/tryptophan 5-monooxygenase activation protein beta [K16197]
YWHAZ (102765675): tyrosine 3-monooxygenase/tryptophan 5-monooxygenase activation protein zeta [K16197]
102765745: 14-3-3 protein theta-like [K16197]
YWHAQ (102767684): tyrosine 3-monooxygenase/tryptophan 5-monooxygenase activation protein theta [K16197]
SPRY2 (102768221): protein sprouty homolog 2 [K17383]
CNKSR2 (102758298): connector enhancer of kinase suppressor of Ras 2 [K17536]
STRN3 (102758560): striatin 3 [K17608]
STRN (102772461): striatin [K17608]
STRN4 (102772810): striatin 4 [K17608]
KSR2 (102764120): kinase suppressor of ras 2 [K18529; EC 2.7.11.1]
RREB1 (102767501): ras responsive element binding protein 1 [K20210]
PROX1 (102770802): prospero homeobox 1 [K20211]
DUSP10 (102752753): dual specificity phosphatase 10 [K20216; EC 3.1.3.16, 3.1.3.48]
IPO7 (102775245): importin 7 [K20223]
CIC (102760148): capicua transcriptional repressor [K20225]
DOK2 (102755730): docking protein 2 [K20234]
SAMD10 (102754175): sterile alpha motif domain-containing protein 10/12 [K28209]
SAMD12 (102764181): sterile alpha motif domain-containing protein 10/12 [K28209]
